# Autophagy - other - Cuculus canorus (common cuckoo)
KEGG pathway cuca04136
Organism: Cuculus canorus (common cuckoo) (Eukaryotes > Animals > Birds > other Neoaves)
Derived from the reference map by orthology, which does not show that the pathway is active here.
Only part of this genome's gene assignments is listed here.
Class: Cellular Processes > Transport and catabolism

Autophagy is a degradative pathway for the removal of cytoplasmic materials in eukaryotic cells, and is characterized by the formation of a double-membrane structure called the autophagosome, either in a housekeeping capacity or during stress and senescence. The process of autophagy could be divided into several stages: induction, vesicle nucleation, elongation and closure, and fusion and digestion. Most essential autophagic machineries are conserved throughout eukaryotes (see map04140 for animals and map04138 for fungi). This map is for other eukaryotes including plants and protists, where autophagy related genes (ATGs) play similar roles in the life cycle. However, autophagy has been relatively less studied in lower eukaryotes.

## Interactions and regulation (reference wiring, genes placed by orthology)
* Key: -> activation, -| inhibition, => induced expression, =| repressed expression, --- binding, -+- dissociation, ..> indirect effect, -/- lost interaction, ... state change.
* RPTOR --- MTOR
* MTOR --- MLST8
* the complex of RPTOR + MTOR + MLST8 -| the complex of ULK2 + ATG13 + ATG101 (phosphorylation)
* the complex of RPTOR + MTOR + MLST8 -> IGBP1
* IGBP1 -> PPP2CA/PPP2CB
* PPP2CA/PPP2CB -| the complex of ULK2 + ATG13 + ATG101 (dephosphorylation)
* ULK2 -> ATG13
* ATG13 --- ATG101
* PIK3C3 -> 1-Phosphatidyl-D-myo-inositol (phosphorylation)
* ATG5 --- ATG12
* ATG16L1 --- the complex of ATG12 + ATG5
* the complex of ATG16L1 + ATG12 + ATG5 -> GABARAPL2/GABARAP/104060625 [GABARAP] (indirect effect)
* the complex of ATG16L1 + ATG12 + ATG5 -> ATG3
* ATG3 -> GABARAPL2/GABARAP/104060625 [GABARAP]
* ATG4B/ATG4C/104066511 [ATG4] -> GABARAPL2/GABARAP/104060625 [GABARAP]
* ATG4B/ATG4C/104066511 [ATG4] -| the complex of GABARAPL2/GABARAP/104060625 [GABARAP] + Phosphatidylethanolamine
* ATG7 -> ATG12; GABARAPL2/GABARAP/104060625 [GABARAP]

## Genes
* PIK3C3 (104067509): phosphatidylinositol 3-kinase catalytic subunit type 3 [K00914; EC 2.7.1.137]
* PPP2CA (104060688): serine/threonine-protein phosphatase 2A catalytic subunit alpha isoform [K04382; EC 3.1.3.16]
* PPP2CB (104063873): serine/threonine-protein phosphatase 2A catalytic subunit beta isoform [K04382; EC 3.1.3.16]
* MTOR (104060550): serine/threonine-protein kinase mTOR [K07203; EC 2.7.11.1]
* RPTOR (104059442): regulatory associated protein of mTOR [K07204]
* MLST8 (104064584): target of rapamycin complex subunit LST8 [K08266]
* ULK2 (104057159): serine/threonine-protein kinase ULK2 [K08269; EC 2.7.11.1]
* ATG13 (104067293): autophagy-related protein 13 [K08331]
* PIK3R4 (104067633): phosphoinositide 3-kinase regulatory subunit 4 [K08333; EC 2.7.11.1]
* BECN1 (104054389): beclin-1 [K08334]
* ATG12 (104061051): ubiquitin-like protein ATG12 [K08336]
* ATG7 (104064631): ubiquitin-like modifier-activating enzyme ATG7 [K08337]
* ATG5 (104062767): autophagy-related protein 5 [K08339]
* 104060625: GABA(A) receptor-associated protein [K08341]
* GABARAPL2 (104068336): GABA(A) receptor-associated protein [K08341]
* GABARAP (128849990): GABA(A) receptor-associated protein [K08341]
* ATG4B (104065301): cysteine protease ATG4 [K08342; EC 3.4.22.-]
* 104066511: cysteine protease ATG4 [K08342; EC 3.4.22.-]
* ATG4C (104066554): cysteine protease ATG4 [K08342; EC 3.4.22.-]
* ATG3 (104055843): ubiquitin-like-conjugating enzyme ATG3 [K08343]
* IGBP1 (104054328): immunoglobulin-binding protein 1 [K17606]
* ATG16L1 (104066373): autophagy-related protein 16-1 [K17890]
* ATG2B (104057754): autophagy-related protein 2 [K17906]
* ATG9A (104056540): autophagy-related protein 9 [K17907]
* WIPI1 (104061970): autophagy-related protein 18 [K17908]
* WIPI2 (104062518): autophagy-related protein 18 [K17908]
* ATG101 (104057935): autophagy-related protein 101 [K19730]
